Pathway: D-Amino acid metabolism - Corynebacterium argentoratense
KEGG pathway caz00470
Organism: Corynebacterium argentoratense (Prokaryotes > Bacteria > Actinomycetota > Corynebacterium)
The steps and any description are KEGG's general ones. This genome's genes are matched to them by orthology.
Class: Metabolism > Metabolism of other amino acids

Reactions
* L-Alanine <=> D-Alanine (R00401, EC 5.1.1.1). Catalysed by alanine racemase: CARG_08065.
* D-Alanine => D-Alanyl-D-alanine. ATP + 2 D-Alanine <=> ADP + Orthophosphate + D-Alanyl-D-alanine (R01150, EC 6.3.2.4). Catalysed by D-alanine-D-alanine ligase: CARG_04175.
* D-Glutamine => D-Glutamate. D-Glutamine + H2O <=> D-Glutamate + Ammonia (R01579, EC 3.5.1.2). Catalysed by phosphoribosylformylglycinamidine synthase subunit PurQ / glutaminase: CARG_08470.
* D-Glutamate => UDP-N-acetylmuramoyl-L-alanyl-D-glutamate. ATP + UDP-N-acetylmuramoyl-L-alanine + D-Glutamate <=> ADP + Orthophosphate + UDP-N-acetylmuramoyl-L-alanyl-D-glutamate (R02783, EC 6.3.2.9). Catalysed by UDP-N-acetylmuramoylalanine--D-glutamate ligase: CARG_06665.
* L-Glutamate <=> D-Glutamate (R00260, EC 5.1.1.3). Catalysed by glutamate racemase: CARG_01555.
* LL-2,6-Diaminoheptanedioate <=> meso-2,6-Diaminoheptanedioate (R02735, EC 5.1.1.7). Catalysed by diaminopimelate epimerase: CARG_05720.
* meso-2,6-Diaminoheptanedioate => L-Lysine. meso-2,6-Diaminoheptanedioate <=> L-Lysine + CO2 (R00451, EC 4.1.1.20). Catalysed by diaminopimelate decarboxylase: CARG_03880.
